Starch and sucrose metabolism in Microbulbifer aggregans
Subsystem of 1769779.3 (emmamglass/ProbioticsAndWomensHealth), a genome-scale metabolic model of Microbulbifer aggregans. It holds 9 reactions and 16 genes.
The model file names no subsystems; reactions are grouped by the subsystem or pathway that their identifiers have in BiGG, VMH, KEGG or MetaCyc, so a group may be only a fragment of its pathway.
Gene identifiers with a prefix, such as now:GBF35_11770, appear to be sequence matches in KEGG and can belong to other species.

1. D-Glucoside glucohydrolase (rxn06403_c), EC 3.2.1.21
   D-Glucoside + H2O <=> D-Glucose + ROH  (cytosol)
   Genes: now:GBF35_11770 or salh:HMF8227_00894 or micc:AUP74_01724 or noa:BKM31_32915 or micc:AUP74_01723

2. Cellobiose Glucohydrolase (rxn33580_c), EC 3.2.1.21
   CELB + H2O <=> 2 beta-D-Glucose  (cytosol)
   Genes: now:GBF35_11770 or salh:HMF8227_00894 or micc:AUP74_01724 or noa:BKM31_32915 or micc:AUP74_01723

3. maltose glucohydrolase (rxn32595_c), EC 3.2.1.20
   Maltose + H2O <=> 2 ALPHA-D-GLUCOSE  (cytosol)
   Genes: laci:CW733_16145 or lan:Lacal_0669 or micc:AUP74_00394 or hba:Hbal_2466

4. R06088 (rxn28256_c), EC 3.2.1.20, 3.2.1.26, 3.2.1.48
   H2O + Sucrose <=> ALPHA-D-GLUCOSE + FRUCTOSE  (cytosol)
   Genes: laci:CW733_16145 or lan:Lacal_0669 or micc:AUP74_00394 or hba:Hbal_2466

5. Hexokinase (rxn38344_c), EC 2.7.1.1, 2.7.1.4
   FRUCTOSE + ATP <=> ADP + H+ + 6-O-phosphonato-beta-D-fructofuranose  (cytosol)
   Genes: micc:AUP74_01048 or bme:BMEI1779

6. Sucrose-Phosphatase (rxn31919_c), EC 3.1.3.24
   6-Phosphosucrose + H2O => Phosphate + Sucrose  (cytosol)
   Genes: nwr:E3U44_09995

7. Sucrose:Phosphate Alpha-D-Glucosyltransferase (rxn00577_c), EC 2.4.1.7
   Phosphate + Sucrose <=> D-Fructose + Glucose-1-phosphate  (cytosol)
   Genes: micc:AUP74_03226

8. 1,4-alpha-D-Glucan:orthophosphate alpha-D-glucosyltransferase (rxn31426_c), EC 2.4.1.1
   Glucose-1-phosphate + Amylose <=> Starch + Phosphate  (cytosol)
   Genes: let:O77CONTIG1_04657 or micc:AUP74_00304

9. UDP glucuronic epimerase (rxn38824_c), EC 5.1.3.6
   UDPglucuronate <=> UDPgalacturonate  (cytosol)
   Genes: deo:CAY53_10930

Genes: micc:AUP74_01048, bme:BMEI1779, let:O77CONTIG1_04657, micc:AUP74_00304, now:GBF35_11770, salh:HMF8227_00894, micc:AUP74_01724, noa:BKM31_32915, micc:AUP74_01723, laci:CW733_16145, lan:Lacal_0669, micc:AUP74_00394, hba:Hbal_2466, micc:AUP74_03226, nwr:E3U44_09995, deo:CAY53_10930